Organism: Microbispora bryophytorum. Proteins placed by automatic annotation (unreviewed entries).

Other members. Genes: crtB (GCM10011574_35540, A0A8H9LH52)

Pathway: phytoene biosynthesis (carotenoid biosynthesis) in Microbispora bryophytorum.
